Subunit: RCC1L
Organism: Homo sapiens

Predicted complexes listed under this subunit:
RCC1L, YARS2 [hu.MAP3]
NME6, PIGY, RCC1L [hu.MAP3]
NME6, PIGY, MCAT, RCC1L [hu.MAP3]
NME6, PIGY, RPUSD3, MCAT, RCC1L, NGRN, FASTKD2 [hu.MAP3]